A KEGG organism pathway
Organism: Bacteroides thetaiotaomicron VPI-5482 (Prokaryotes > Bacteria > Bacteroidota > Bacteroides)
The steps and any description are KEGG's general ones. This genome's genes are matched to them by orthology.

[Reactions]
- L-Tyrosine <=> 3-(4-Hydroxyphenyl)pyruvate. L-Tyrosine + 2-Oxoglutarate <=> 3-(4-Hydroxyphenyl)pyruvate + L-Glutamate (R00734, EC 2.6.1.1, 2.6.1.9). Catalysed by aspartate aminotransferase: BT_1476, BT_2415; histidinol-phosphate aminotransferase: BT_0202.

Name of this pathway: Tyrosine metabolism - Bacteroides thetaiotaomicron VPI-5482
KEGG pathway bth00350
Class: Metabolism > Amino acid metabolism
